Citric Acid Cycle in Sphingobium xenophagum NBRC 107872
Subsystem of EMBL GEMs Sphingobium xenophagum NBRC 107872, a genome-scale metabolic model of Sphingobium xenophagum NBRC 107872. It holds 9 reactions and 11 genes.
The model file names no subsystems; reactions are grouped by the subsystem or pathway that their identifiers have in BiGG, VMH, KEGG or MetaCyc, so a group may be only a fragment of its pathway.

1. Oxoglutarate dehydrogenase (dihydrolipoamide S-succinyltransferase) (AKGDb), EC 2.3.1.61
   Coenzyme A + S Succinyldihydrolipoamide → Succinyl-CoA + Dihydrolipoamide  (cytosol)
   Genes: WP_019051677.1

2. Succinyl-CoA synthetase (ADP-forming) (SUCOAS), EC 6.2.1.5
   ATP + Coenzyme A + Succinate ⇌ ADP + Phosphate + Succinyl-CoA  (cytosol)
   Genes: sucC [WP_017181339_1] and WP_019051676.1

3. Fumarase (FUM), EC 4.2.1.2
   Fumarate + H2O ⇌ L-Malate  (cytosol)
   Genes: CJD35_RS03520 [WP_017181988_1] or WP_019052919.1

4. Malate dehydrogenase (MDH), EC 1.1.1.37
   L-Malate + Nicotinamide adenine dinucleotide ⇌ H+ + Nicotinamide adenine dinucleotide - reduced + Oxaloacetate  (cytosol)
   Genes: mdh [WP_017182653_1] or WP_019054676.1

5. Citrate synthase (CS), EC 2.3.3.3
   Acetyl-CoA + H2O + Oxaloacetate → Citrate + Coenzyme A + H+  (cytosol)
   Genes: CJD35_RS14330 [WP_026002667_1]

6. Aconitase (ACONT), EC 4.2.1.3
   Citrate ⇌ Isocitrate  (cytosol)
   Genes: WP_019051759.1 or WP_019051760.1

7. Aconitase (half-reaction B, Isocitrate hydro-lyase) (ACONTb), EC 4.2.1.3
   Cis-Aconitate + H2O ⇌ Isocitrate  (cytosol)
   Genes: WP_019051759.1 or WP_019051760.1

8. Isocitrate dehydrogenase (NADP) (ICDHyr), EC 1.1.1.42
   Isocitrate + Nicotinamide adenine dinucleotide phosphate ⇌ 2-Oxoglutarate + CO2 + Nicotinamide adenine dinucleotide phosphate - reduced  (cytosol)
   Genes: WP_026149410.1

9. Aconitase (half-reaction A, Citrate hydro-lyase) (ACONTa), EC 4.2.1.3
   Citrate ⇌ Cis-Aconitate + H2O  (cytosol)
   Genes: WP_019051759.1 or WP_019051760.1

Genes: WP_019051759.1, WP_019051760.1, WP_019051677.1, CJD35_RS14330, CJD35_RS03520, WP_019052919.1, WP_026149410.1, mdh, WP_019054676.1, sucC, WP_019051676.1